Organism: Niveispirillum lacus. Proteins placed by automatic annotation (unreviewed entries).

Sub-pathway: glutathione from L-cysteine and L-glutamate
Step 2 of 2: glutathione synthase (EC 6.3.2.3). Genes: gshB (CHU95_08090, A0A255Z2R6)
  gamma-L-glutamyl-L-cysteine + glycine + ATP = glutathione + ADP + phosphate + H(+) [RHEA:13557]

Pathway: glutathione biosynthesis (sulfur metabolism) in Niveispirillum lacus.
